Organism: Octadecabacter temperatus. Proteins placed by automatic annotation (unreviewed entries).

Sub-pathway: 1-deoxy-D-xylulose 5-phosphate from D-glyceraldehyde 3-phosphate and pyruvate
Step 1 of 1: 1-deoxy-D-xylulose-5-phosphate synthase (EC 2.2.1.7). Genes: dxs (OSB_31190, A0A0K0Y9K4)
  D-glyceraldehyde 3-phosphate + pyruvate + H(+) = 1-deoxy-D-xylulose 5-phosphate + CO2 [RHEA:12605]

Pathway: 1-deoxy-D-xylulose 5-phosphate biosynthesis (metabolic intermediate biosynthesis) in Octadecabacter temperatus.
